Cytoskeleton organisation > cytoskeleton-plasma membrane-cell wall interface
Malus domestica, MapMan bin assignment (PLAZA 5.0)

Identifier: 20.6
Parent bin: Cytoskeleton organisation
Child terms with annotated genes: Cytoskeleton organisation > cytoskeleton-plasma membrane-cell wall interface > integrin-like protein (AT14a) (4); Cytoskeleton organisation > cytoskeleton-plasma membrane-cell wall interface > microtubule - plasma membrane linkage regulator (IQD13) (2)

Cytoskeleton organisation > cytoskeleton-plasma membrane-cell wall interface > integrin-like protein (AT14a) (4):
MD02G1154800, MD05G1070600, MD15G1269200, MD10G1081600

Cytoskeleton organisation > cytoskeleton-plasma membrane-cell wall interface > microtubule - plasma membrane linkage regulator (IQD13) (2):
MD04G1049400, MD13G1257200
